Thiamine metabolism in Rhodococcus sp. Leaf225
Subsystem of Rhodococcus_sp__Leaf225_SEED_model (roschlec/phdproject), a genome-scale metabolic model of Rhodococcus sp. Leaf225. It holds 8 reactions and 9 genes.
The model file names no subsystems; reactions are grouped by the subsystem or pathway that their identifiers have in BiGG, VMH, KEGG or MetaCyc, so a group may be only a fragment of its pathway.

- Glycine => 3 H+ + Iminoglycine in the cytosol_0. glycine oxidase (EC 1.4.3.19), encoded by fig|1736300.4.peg.1378.
- H2O + Thiamin => H+ + Toxopyrimidine + 4-Methyl-5--2-hydroxyethyl-thiazole in the cytosol_0. Thiamin hydrolase (EC 3.5.99.2), encoded by fig|1736300.4.peg.2656 or fig|1736300.4.peg.2691.
- ATP + Toxopyrimidine <=> ADP + H+ + 4-Amino-5-phosphomethyl-2-methylpyrimidine in the cytosol_0. ATP:4-amino-5-hydroxymethyl-2-methylpyrimidine 5-phosphotransferase (EC 2.7.1.49), encoded by fig|1736300.4.peg.1385 or fig|1736300.4.peg.4034.
- ATP + H+ + 4-Amino-5-phosphomethyl-2-methylpyrimidine <=> ADP + 4-Amino-2-methyl-5-diphosphomethylpyrimidine in the cytosol_0. ATP:4-amino-2-methyl-5-phosphomethylpyrimidine phosphotransferase (EC 2.7.4.7), encoded by fig|1736300.4.peg.4034 or fig|1736300.4.peg.1385.
- 4-Methyl-5--2-phosphoethyl-thiazole + 4-Amino-2-methyl-5-diphosphomethylpyrimidine <=> PPi + Thiamine phosphate in the cytosol_0. 2 methyl 4 amino 5 hydroxymethylpyrimidine diphosphate 4 methyl 5 2 phosphoethyl thiazole 2 methyl 4 aminopyridine 5 methenyltransferase (EC 2.5.1.3), encoded by fig|1736300.4.peg.1377.
- ATP + H+ + Thiamine phosphate <=> ADP + TPP in the cytosol_0. ATP:thiamin-phosphate phosphotransferase (EC 2.7.4.16), encoded by fig|1736300.4.peg.3492.
- ATP + 4-Methyl-5--2-hydroxyethyl-thiazole <=> ADP + H+ + 4-Methyl-5--2-phosphoethyl-thiazole in the cytosol_0. ATP:4-methyl-5-(2-hydroxyethyl)-thiazole 2-phosphotransferase (EC 2.7.1.50), encoded by fig|1736300.4.peg.1809.
- Pyruvate + H+ + Glyceraldehyde3-phosphate => CO2 + 1-deoxy-D-xylulose5-phosphate in the cytosol_0. 1-Deoxy-D-xylulose-5-phosphate pyruvate-lyase (carboxylating) (EC 2.2.1.7), encoded by fig|1736300.4.peg.2354.